Organism: Flagellimonas eckloniae. Proteins placed by automatic annotation (unreviewed entries).

Sub-pathway: L-homocysteine from O-succinyl-L-homoserine
Step 1 of 1. Genes: metZ (AAY42_08275, A0A0Q0XLI3)
  O-succinyl-L-homoserine + hydrogen sulfide = L-homocysteine + succinate [RHEA:27826]

Sub-pathway: L-homoserine from L-aspartate
Step 1 of 3: aspartate kinase (EC 2.7.2.4). Genes: AAY42_10785 (A0A0Q0XMS4)
  L-aspartate + ATP = 4-phospho-L-aspartate + ADP [RHEA:23776]
Step 1 of 3: aspartate kinase (EC 2.7.2.4); homoserine dehydrogenase (EC 1.1.1.3). Genes: AAY42_05455 (A0A0Q0XKF5), AAY42_08280 (A0A0Q1CGA1)
  L-aspartate + ATP = 4-phospho-L-aspartate + ADP [RHEA:23776]
  L-homoserine + NAD(+) = L-aspartate 4-semialdehyde + NADH + H(+) [RHEA:15757]
  L-homoserine + NADP(+) = L-aspartate 4-semialdehyde + NADPH + H(+) [RHEA:15761]
Step 2 of 3: aspartate-semialdehyde dehydrogenase (EC 1.2.1.11). Genes: asd (AAY42_12800, A0A0Q1CI54)
  L-aspartate 4-semialdehyde + phosphate + NADP(+) = 4-phospho-L-aspartate + NADPH + H(+) [RHEA:24284]

Sub-pathway: L-methionine from L-homocysteine (MetH route)
Step 1 of 1: methionine synthase (EC 2.1.1.13). Genes: AAY42_08240 (A0A0Q1BYQ8)
  (6S)-5-methyl-5,6,7,8-tetrahydrofolate + L-homocysteine = (6S)-5,6,7,8-tetrahydrofolate + L-methionine [RHEA:11172]

Pathway: L-methionine biosynthesis via de novo pathway (amino-acid biosynthesis) in Flagellimonas eckloniae.
